Organism: Daucus carota
Source: MapMan bin assignment (PLAZA 5.0)

Genes assigned to this bin (4):
DCAR_020719, DCAR_006178, DCAR_013863, DCAR_010316

MapMan bin: Cell cycle organisation > cell cycle control > regulation > MuvB/DREAM regulatory complexes > E2F-DP dimer > component E2F
Identifier: 13.1.2.1.4.1
Parent bin: Cell cycle organisation > cell cycle control > regulation > MuvB/DREAM regulatory complexes > E2F-DP dimer
